A KEGG organism pathway
Organism: Mesotoga infera (Prokaryotes > Bacteria > Thermotogota > Mesotoga)
Projected from a reference pathway through KEGG orthologs, so not all of it need apply to this organism.

Reactions
* 3-Dehydrosphinganine => Oxidized ceramide. 3-Dehydrosphinganine + Acyl-CoA <=> Oxidized ceramide + CoA (R13552, EC 2.3.1.-). Catalysed by bacterial ceramide synthase: MESINF_0074.
* Digalactosylceramide => Galactosylceramide. Digalactosylceramide + H2O <=> Galactosylceramide + D-Galactose (R04019, EC 3.2.1.22). Catalysed by alpha-galactosidase: MESINF_0988; alpha-galactosidase: GalA (MESINF_1050).
* Sulfatide => Galactosylceramide. Sulfatide + H2O <=> Galactosylceramide + Sulfate (R04856, EC 3.1.6.1). Catalysed by arylsulfatase: aslA (MESINF_0864).
* Lactosylceramide => Glucosylceramide. Lactosylceramide + H2O <=> Glucosylceramide + D-Galactose (R03355, EC 3.2.1.23). Catalysed by beta-galactosidase: bgaS (MESINF_0097).
* alpha-D-Galactosyl-(1->4)-beta-D-galactosyl-(1->4)-beta-D-glucosyl-(1<->1)-ceramide => Lactosylceramide. alpha-D-Galactosyl-(1->4)-beta-D-galactosyl-(1->4)-beta-D-glucosyl-(1<->1)-ceramide + H2O <=> D-Galactose + Lactosylceramide (R03618, EC 3.2.1.22). Catalysed by alpha-galactosidase: MESINF_0988; alpha-galactosidase: GalA.

The pathway described above: Sphingolipid metabolism - Mesotoga infera
KEGG pathway minf00600
Class: Metabolism > Lipid metabolism
